A KEGG organism pathway
Organism: Actinomyces marmotae (Prokaryotes > Bacteria > Actinomycetota > Actinomyces)
Genes are placed on KEGG's reference pathway by orthology. The organism may not use every step.

Genes
* nth (HPC72_00750): endonuclease III [K10773; EC 3.2.2.-, 4.2.99.18]
* HPC72_09205: uracil-DNA glycosylase [K03648; EC 3.2.2.27]
* HPC72_08165: A/G-specific adenine glycosylase [K03575; EC 3.2.2.31]
* HPC72_06180: DNA-3-methyladenine glycosylase [K03652; EC 3.2.2.21]
* mutM (HPC72_06500): bifunctional DNA-formamidopyrimidine glycosylase/DNA-(apurinic or apyrimidinic site) lyase [K10563; EC 3.2.2.23, 4.2.99.18]
* HPC72_07605: Fpg/Nei family DNA glycosylase [K05522; EC 3.2.2.-, 4.2.99.18]
* HPC72_03010: exodeoxyribonuclease III [K01142; EC 3.1.11.2]
* HPC72_01150: exodeoxyribonuclease III [K01142; EC 3.1.11.2]
* ligA (HPC72_03680): NAD-dependent DNA ligase LigA [K01972; EC 6.5.1.2]

The pathway described above: Base excision repair - Actinomyces marmotae
KEGG pathway amam03410
Class: Genetic Information Processing > Replication and repair
